L-tryptophan biosynthesis in Prochlorococcus marinus str. MIT 9211

Class: Amino-acid biosynthesis. Proteins placed by automatic annotation (unreviewed entries).

Sub-pathway: L-tryptophan from chorismate
Step 3 of 5: phosphoribosylanthranilate isomerase (EC 5.3.1.24). Genes: trpF (P9211_05391, A9BEG0)
  N-(5-phospho-beta-D-ribosyl)anthranilate = 1-(2-carboxyphenylamino)-1-deoxy-D-ribulose 5-phosphate [RHEA:21540]
Step 5 of 5: tryptophan synthase (EC 4.2.1.20). Genes: trpA (P9211_05751, A9BEJ6)
  (1S,2R)-1-C-(indol-3-yl)glycerol 3-phosphate + L-serine = D-glyceraldehyde 3-phosphate + L-tryptophan + H2O [RHEA:10532]
